# A0A3L6ED33
Organism: Zea mays

Receptors in cell-cell communication lists:
- A0A1D6K6W2: listed by PlantPhoneDB; from orthologs
- A0A1D6K6W3: listed by PlantPhoneDB; from orthologs
- A0A1D6K6W4: listed by PlantPhoneDB; from orthologs
- A0A317YIW0: listed by PlantPhoneDB; from orthologs
- B6TCI5: listed by PlantPhoneDB; from orthologs